Dimethylallyl diphosphate biosynthesis in Candidatus Weimeria bifida

Class: Isoprenoid biosynthesis. Proteins placed by automatic annotation (unreviewed entries).

Sub-pathway: dimethylallyl diphosphate from (2E)-4-hydroxy-3-methylbutenyl diphosphate
Step 1 of 1: 4-hydroxy-3-methylbut-2-enyl diphosphate reductase (EC 1.17.7.4). Genes: ispH (FRC54_01310, A0A6N7IYE0)
  dimethylallyl diphosphate + 2 oxidized [2Fe-2S]-[ferredoxin] + H2O = (2E)-4-hydroxy-3-methylbut-2-enyl diphosphate + 2 reduced [2Fe-2S]-[ferredoxin] + 2 H(+) [RHEA:24825]
  isopentenyl diphosphate + 2 oxidized [2Fe-2S]-[ferredoxin] + H2O = (2E)-4-hydroxy-3-methylbut-2-enyl diphosphate + 2 reduced [2Fe-2S]-[ferredoxin] + 2 H(+) [RHEA:24488]
